Organism: Caldicellulosiruptor owensensis OL. Proteins placed by automatic annotation (unreviewed entries).

Member: 6-carboxytetrahydropterin synthase (EC 4.1.2.50). Genes: Calow_0273 (E4Q338)
  7,8-dihydroneopterin 3'-triphosphate + H2O = 6-carboxy-5,6,7,8-tetrahydropterin + triphosphate + acetaldehyde + 2 H(+) [RHEA:27966]
Member: 7-carboxy-7-deazaguanine synthase (EC 4.3.99.3). Genes: queE (Calow_0134, E4Q2B4)
  6-carboxy-5,6,7,8-tetrahydropterin + H(+) = 7-carboxy-7-carbaguanine + NH4(+) [RHEA:27974]
Member: 7-cyano-7-deazaguanine synthase (EC 6.3.4.20). Genes: queC (Calow_0129, E4Q2A9)
  7-carboxy-7-carbaguanine + NH4(+) + 2 ATP = 7-cyano-7-carbaguanine + 2 AMP + 2 diphosphate + 2 H(+) [RHEA:27982]

Pathway: 7-cyano-7-deazaguanine biosynthesis (purine metabolism) in Caldicellulosiruptor owensensis OL.
